Organism: Vitis vinifera

Inferred computationally, by protein orthology, from the curated rice pathway; names of forms and residue numbers follow that pathway's proteins.

Steps (the source gives no order):

(1) Localization of CP1
Outputs: Homologues of CP1
Compartment: extracellular region
Where:
  Homologues of CP1 = any of Vitvi18g00740, Vitvi03g00539

(2) Localization of DEX1
Outputs: Vitvi08g01323
Compartment: endoplasmic reticulum membrane

(3) Localization of DPW
Outputs: Vitvi08g01784
Compartment: plastid

Genes (4): Vitvi03g00539, Vitvi08g01323, Vitvi08g01784, Vitvi18g00740

Name of the pathway: Anther and pollen development
Plant Reactome R-VVN-8986768; GO: anther development (GO:0048653)

Part of: Reproductive structure development